Methane metabolism - Francisella salimarina
KEGG pathway fsr00680
Organism: Francisella salimarina (Prokaryotes > Bacteria > other Gammaproteobacteria > Francisella)
Projected from a reference pathway through KEGG orthologs, so not all of it need apply to this organism.
Class: Metabolism > Energy metabolism

[Serine biosynthesis, glycerate-3P => serine (module M00020, complete in this genome)]
1. 3-Phospho-D-glycerate => 3-Phosphonooxypyruvate. 3-Phospho-D-glycerate + NAD+ <=> 3-Phosphonooxypyruvate + NADH + H+ (R01513, EC 1.1.1.95). Catalysed by D-3-phosphoglycerate dehydrogenase / 2-oxoglutarate reductase: serA (KQR59_06430).
2. 3-Phosphonooxypyruvate => O-Phospho-L-serine. O-Phospho-L-serine + 2-Oxoglutarate <=> 3-Phosphonooxypyruvate + L-Glutamate (R04173, EC 2.6.1.52). Catalysed by phosphoserine aminotransferase: serC (KQR59_05320).
3. O-Phospho-L-serine => L-Serine. O-Phospho-L-serine + H2O <=> L-Serine + Orthophosphate (R00582, EC 3.1.3.3). Catalysed by phosphoserine phosphatase: KQR59_03410.

[Further reactions]
  Glycine => L-Serine. 5,10-Methylenetetrahydrofolate + Glycine + H2O <=> Tetrahydrofolate + L-Serine (R00945, EC 2.1.2.1). Catalysed by glycine hydroxymethyltransferase: KQR59_06475.
  2-Phospho-D-glycerate <=> Phosphoenolpyruvate. 2-Phospho-D-glycerate <=> Phosphoenolpyruvate + H2O (R00658, EC 4.2.1.11). Catalysed by enolase 1/2/3: eno (KQR59_03040), eno (KQR59_05535).
  Phosphoenolpyruvate => Oxaloacetate. Orthophosphate + Oxaloacetate <=> H2O + Phosphoenolpyruvate + CO2 (R00345, EC 4.1.1.31). Catalysed by phosphoenolpyruvate carboxylase: KQR59_01005.
  Oxaloacetate => (S)-Malate. (S)-Malate + NAD+ <=> Oxaloacetate + NADH + H+ (R00342, EC 1.1.1.37). Catalysed by malate dehydrogenase: mdh (KQR59_05445).
  Acetate <=> Acetyl phosphate. ATP + Acetate <=> ADP + Acetyl phosphate (R00315, EC 2.7.2.1). Catalysed by acetate kinase: KQR59_00575.
  Acetyl phosphate <=> Acetyl-CoA. Acetyl-CoA + Orthophosphate <=> CoA + Acetyl phosphate (R00230, EC 2.3.1.8). Catalysed by phosphate acetyltransferase: pta (KQR59_00580).
  Acetate <=> Acetyl-CoA. ATP + Acetate + CoA <=> AMP + Diphosphate + Acetyl-CoA (R00235, EC 6.2.1.1). Catalysed by acetyl-CoA synthetase: acs (KQR59_04140).
  (2R)-3-Sulfolactate => 3-Sulfopyruvate. (2R)-3-Sulfolactate + NAD+ <=> 3-Sulfopyruvate + NADH + H+ (R07136, EC 1.1.1.37). Catalysed by malate dehydrogenase: mdh.
  Glycerone phosphate <=> D-Fructose 1,6-bisphosphate. D-Fructose 1,6-bisphosphate <=> Glycerone phosphate + D-Glyceraldehyde 3-phosphate (R01068, EC 4.1.2.13). Catalysed by fructose-bisphosphate aldolase, class II: fba (KQR59_06825).
  D-Fructose 1,6-bisphosphate => D-Fructose 6-phosphate. D-Fructose 1,6-bisphosphate + H2O <=> D-Fructose 6-phosphate + Orthophosphate (R00762, EC 3.1.3.11). Catalysed by fructose-1,6-bisphosphatase II: glpX (KQR59_01475).
  L-Serine => 5,10-Methylenetetrahydromethanopterin. L-Serine + 5,6,7,8-Tetrahydromethanopterin <=> 5,10-Methylenetetrahydromethanopterin + Glycine + H2O (R09099, EC 2.1.2.1). Catalysed by glycine hydroxymethyltransferase: KQR59_06475.
  2-Phospho-D-glycerate <=> 3-Phospho-D-glycerate (R01518, EC 5.4.2.12). Catalysed by 2,3-bisphosphoglycerate-independent phosphoglycerate mutase: gpmI (KQR59_03220).
  S-(Hydroxymethyl)glutathione => S-Formylglutathione. S-(Hydroxymethyl)glutathione + NAD+ <=> S-Formylglutathione + NADH + H+ (R06983, EC 1.1.1.284). Catalysed by S-(hydroxymethyl)glutathione dehydrogenase / alcohol dehydrogenase: KQR59_01985.

[Modules complete in this genome]
  Serine biosynthesis, glycerate-3P => serine (M00020)
